# Cytoskeleton organisation > microtubular network > Kinesin microtubule-based motor protein activities > motor protein (Kinesin-13)

Organism: Cenchrus purpureus
Source: MapMan bin assignment (PLAZA 5.0)

Genes assigned to this bin (5):
- GWHGAORA032753
- GWHGAORA044003
- GWHGAORA032353
- GWHGAORA065420
- GWHGAORA039276

Identifier: 20.1.3.11
Parent bin: Cytoskeleton organisation > microtubular network > Kinesin microtubule-based motor protein activities
